Organism: Trifolium pratense
Source: MapMan bin assignment (PLAZA 5.0)

MSBQ-methyltransferase (2):
TPR.G22812, TPR.G34889

MapMan bin: Coenzyme metabolism > prenylquinone biosynthesis > plastoquinone biosynthesis
Identifier: 7.8.4
Parent bin: Coenzyme metabolism > prenylquinone biosynthesis
Child terms with annotated genes: Coenzyme metabolism > prenylquinone biosynthesis > plastoquinone biosynthesis > MSBQ-methyltransferase (APG1) (2)
